Target: CCNJ
Organism: Homo sapiens
Evidence: text mining, prediction, high-throughput screens or automatic expansion of pathway diagrams; not curated as such by hand
Identifier: Q5T5M9
Protein name: Cyclin-J

Text-mined or predicted regulation:
Transcription factors without a cited paper, each regulates transcription of CCNJ: CEBPA, CTCF, E2F4, EGR1, ETS1, FOS, GATA2, HNF4A, STAT1, TAL1, TFAP2C [PAZAR, DoRothEA confidence D]; MAX [ENCODE-proximal]